RNA processing > RNA export
Spirodela polyrhiza, MapMan bin assignment (MapMan store resource 545)

Identifier: 16.3
Parent bin: RNA processing
Child terms with annotated genes: RNA processing > RNA export > receptor-mediated nuclear transport (6); RNA processing > RNA export > TREX/THO ribonucleoparticle (RNP) trafficking complex (19); RNA processing > RNA export > TREX-2 ribonucleoparticle (RNP) trafficking complex (6); RNA processing > RNA export > mRNA export regulation (5)

RNA processing > RNA export > receptor-mediated nuclear transport (6):
spipo21g0014100, spipo3g0041800, spipo20g0010000, spipo3g0039200, spipo4g0052700, spipo8g0049400

RNA processing > RNA export > TREX/THO ribonucleoparticle (RNP) trafficking complex (19):
spipo0g0183500, spipo11g0048200, spipo14g0038400, spipo18g0009400, spipo19g0021900, spipo1g0036900, spipo1g0048800, spipo1g0050000, spipo20g0019300, spipo21g0027700, spipo22g0036500, spipo23g0022300, spipo23g0029700, spipo28g0001500, spipo2g0021900, spipo30g0005200, spipo4g0004300, spipo8g0029800, spipo8g0051400

RNA processing > RNA export > TREX-2 ribonucleoparticle (RNP) trafficking complex (6):
- spipo23g0028500
- spipo1g0119500
- spipo3g0047900
- spipo2g0046500
- spipo8g0007400
- spipo3g0066300

RNA processing > RNA export > mRNA export regulation (5):
- spipo3g0014800
- spipo3g0014900
- spipo4g0039200
- spipo4g0039300
- spipo8g0070600
